Type III secretion system in Acidisoma PAMC 29798

Genome GCF_030252425.1 (Alphaproteobacteria); 1 of 37 orthologous groups present.

- MltE, Lytic murein transglycosylase or regulatory protein (may contain LysM/invasin domain), includes type III secretion system proteins IagB/IpgF/YsaH (COG0741): QP803_RS00670 (WP_284945763.1, 654 aa), QP803_RS12200 (WP_284943748.1, 592 aa)
Not found in this genome: FlgN (COG3418), LcrH (COG6021), LcrQ (COG6030), SctA (COG6009), SctB (COG6010), SctD (COG6011), SctE (COG5613), SctF (COG6012), SctG (COG3126), SctI (COG6013), SctJ (COG4669), SctK (COG6014), SctL (COG1317), SctN (COG1157), SctO (COG6015), SctP (COG6016), SctQ (COG1886), SctR (COG4790), SctS (COG4794), SctT (COG4791), SctU (COG4792), SctV (COG4789), SctW (COG6017), SycN (COG6023), TyeA (COG6024), YlqH (COG2257), YopE (COG6025), YopH (COG5599), YopM (COG4886), YopP (COG6026), YopR (COG6028), YopT (COG6029), YscB (COG6020), YscE (COG6019), YscG (COG6018), YscX (COG6022)
